Organism: Chenopodium quinoa
Source: MapMan bin assignment (MapMan store resource 546)

FtsH12-FtsHi subcomplex (8):
aur62003594-ra aur62039397-ra aur62014563-ra aur62032086-ra aur62040740-ra aur62031883-ra aur62022180-ra aur62017907-ra

Regulatory component YCF2 (5):
aur62030850-ra, aur62032991-ra, aur62041554-ra, yp_009380173.1, yp_009380191.1

Malate dehydrogenase component (4):
aur62008422-ra, aur62021673-ra, aur62027526-ra, aur62030224-ra

MapMan bin: Protein translocation > chloroplast > inner envelope TIC translocation system > AAA-ATPase motor complex
Identifier: 23.1.3.4
Parent bin: Protein translocation > chloroplast > inner envelope TIC translocation system
Child terms with annotated genes: Protein translocation > chloroplast > inner envelope TIC translocation system > AAA-ATPase motor complex > FtsH12-FtsHi subcomplex (8); Protein translocation > chloroplast > inner envelope TIC translocation system > AAA-ATPase motor complex > regulatory component YCF2 (5); Protein translocation > chloroplast > inner envelope TIC translocation system > AAA-ATPase motor complex > malate dehydrogenase component (4)
